Protein ubiquitination in Hansenula anomala

Class: Protein modification. Proteins placed by automatic annotation (unreviewed entries).

Other members. Genes: WICANDRAFT_81490 (A0A1E3NVX9), WICANDRAFT_16599 (A0A1E3NVY2), WICANDRAFT_34082 (A0A1E3NYA5), WICANDRAFT_85500 (A0A1E3NZ92), WICANDRAFT_79575 (A0A1E3P1B0), WICANDRAFT_55888 (A0A1E3P1D3), WICANDRAFT_83756 (A0A1E3P344), WICANDRAFT_54453 (A0A1E3P4Z0), WICANDRAFT_104211 (A0A1E3P793), WICANDRAFT_29560 (A0A1E3P797), WICANDRAFT_104453 (A0A1E3P7K5), WICANDRAFT_104146 (A0A1E3P7V7), WICANDRAFT_87694 (A0A1E3PAA0), WICANDRAFT_25659 (A0A1E3PBZ2)
